Glycerophospholipid metabolism - Pseudomonas lurida
KEGG pathway pfx00564
Organism: Pseudomonas lurida (Prokaryotes > Bacteria > other Gammaproteobacteria > Pseudomonas)
Genes are placed on KEGG's reference pathway by orthology. The organism may not use every step.
Class: Metabolism > Lipid metabolism

Phosphatidylethanolamine (PE) biosynthesis, PA => PS => PE (module M00093, complete in this genome)
Step 1: Phosphatidate => CDP-diacylglycerol. CTP + Phosphatidate <=> Diphosphate + CDP-diacylglycerol (R01799, EC 2.7.7.41). Catalysed by phosphatidate cytidylyltransferase: A7318_05600, A7318_27240.
Step 2: CDP-diacylglycerol => Phosphatidylserine. CDP-diacylglycerol + L-Serine <=> CMP + Phosphatidylserine (R01800, EC 2.7.8.8). Catalysed by CDP-diacylglycerol---serine O-phosphatidyltransferase: pssA (A7318_14010); CDP-diacylglycerol---serine O-phosphatidyltransferase: A7318_22845.
Step 3: Phosphatidylserine => Phosphatidylethanolamine. Phosphatidylserine <=> Phosphatidylethanolamine + CO2 (R02055, EC 4.1.1.65). Catalysed by phosphatidylserine decarboxylase: A7318_02515.

Further reactions
  1,2-Diacyl-sn-glycerol => Phosphatidate. ATP + 1,2-Diacyl-sn-glycerol <=> ADP + Phosphatidate (R02240, EC 2.7.1.107). Catalysed by diacylglycerol kinase (ATP): A7318_05215.
  sn-Glycero-3-phosphocholine => sn-Glycerol 3-phosphate + Choline. sn-Glycero-3-phosphocholine + H2O <=> Choline + sn-Glycerol 3-phosphate (R01030, EC 3.1.4.46). Catalysed by glycerophosphoryl diester phosphodiesterase: A7318_07000, A7318_20790.
  sn-Glycerol 3-phosphate <=> Glycerone phosphate. sn-Glycerol 3-phosphate + NAD+ <=> Glycerone phosphate + NADH + H+ (R00842, EC 1.1.1.94). Catalysed by glycerol-3-phosphate dehydrogenase (NAD(P)+): A7318_08180.
  1-Acyl-sn-glycerol 3-phosphate => Phosphatidate. Phosphatidate + CoA <=> 1-Acyl-sn-glycerol 3-phosphate + Acyl-CoA (R02241, EC 2.3.1.51). Catalysed by 1-acyl-sn-glycerol-3-phosphate acyltransferase: A7318_20140, A7318_27430.
  sn-Glycerol 3-phosphate <=> Glycerone phosphate. sn-Glycerol 3-phosphate + NADP+ <=> Glycerone phosphate + NADPH + H+ (R00844, EC 1.1.1.94). Catalysed by glycerol-3-phosphate dehydrogenase (NAD(P)+): A7318_08180.
  sn-Glycerol 3-phosphate <=> Glycerone phosphate. sn-Glycerol 3-phosphate + FAD <=> Glycerone phosphate + FADH2 (R00848, EC 1.1.5.3). Catalysed by glycerol-3-phosphate dehydrogenase: A7318_04970.
  sn-Glycerol 3-phosphate => 1-Acyl-sn-glycerol 3-phosphate. sn-Glycerol 3-phosphate + Acyl-CoA <=> 1-Acyl-sn-glycerol 3-phosphate + CoA (R00851, EC 2.3.1.15). Catalysed by glycerol-3-phosphate O-acyltransferase: A7318_05495.
  sn-Glycerol 3-phosphate => 1-Acyl-sn-glycerol 3-phosphate. Acyl phosphate + sn-Glycerol 3-phosphate <=> 1-Acyl-sn-glycerol 3-phosphate + Orthophosphate (R12241, EC 2.3.1.275). Catalysed by acyl phosphate:glycerol-3-phosphate acyltransferase: A7318_24690.
  Ethanolamine <=> Acetaldehyde. Ethanolamine <=> Acetaldehyde + Ammonia (R00749, EC 4.3.1.7). Catalysed by ethanolamine ammonia-lyase large subunit: A7318_24070; ethanolamine ammonia-lyase small subunit: A7318_24065.
  sn-Glycero-3-phosphoethanolamine => Ethanolamine + sn-Glycerol 3-phosphate. sn-Glycero-3-phosphoethanolamine + H2O <=> Ethanolamine + sn-Glycerol 3-phosphate (R01470, EC 3.1.4.46). Catalysed by glycerophosphoryl diester phosphodiesterase: A7318_07000, A7318_20790.
  CDP-diacylglycerol => Phosphatidylglycerophosphate. CDP-diacylglycerol + sn-Glycerol 3-phosphate <=> CMP + Phosphatidylglycerophosphate (R01801, EC 2.7.8.5). Catalysed by CDP-diacylglycerol---glycerol-3-phosphate 3-phosphatidyltransferase: A7318_09830.
  Phosphatidylglycerol => Cardiolipin. 2 Phosphatidylglycerol <=> Cardiolipin + Glycerol (R07390, EC 2.7.8.-). Catalysed by cardiolipin synthase A/B: A7318_06155, A7318_23835, A7318_27170.
  Phosphatidylglycerol => Cardiolipin. Phosphatidylglycerol + Phosphatidylethanolamine <=> Cardiolipin + Ethanolamine (R11062, EC 2.7.8.-). Catalysed by cardiolipin synthase C: A7318_26565.
  CDP-diacylglycerol => Phosphatidylcholine. CDP-diacylglycerol + Choline <=> CMP + Phosphatidylcholine (R05794, EC 2.7.8.24). Catalysed by phosphatidylcholine synthase: A7318_10630.

Other genes on the map
  A7318_25690: phosphorylcholine phosphatase [K21830; EC 3.1.3.75]

Modules complete in this genome
  Phosphatidylethanolamine (PE) biosynthesis, PA => PS => PE (M00093)
